# Ribosome biogenesis in eukaryotes - Marinomonas rhizomae
KEGG pathway mrhi03008
Organism: Marinomonas rhizomae (Prokaryotes > Bacteria > other Gammaproteobacteria > Marinomonas)
Projected from a reference pathway through KEGG orthologs, so not all of it need apply to this organism.
Only part of this genome's gene assignments is listed here.
Class: Genetic Information Processing > Translation

## Genes
rnc (KDW99_05320): ribonuclease III [K03685; EC 3.1.26.3]
orn (KDW99_12055): oligoribonuclease [K13288; EC 3.1.-.-]
